Glycerophospholipid metabolism in Algoriphagus formosus

Class: Membrane lipid metabolism. Proteins placed by automatic annotation (unreviewed entries).

Member: glycerol-3-phosphate dehydrogenase [NAD(P)(+)] (EC 1.1.1.94); glycerol-3-phosphate dehydrogenase (NAD(+)) (EC 1.1.1.8). Genes: gpsA (E1898_06330, A0A4R5V466)
  sn-glycerol 3-phosphate + NAD(+) = dihydroxyacetone phosphate + NADH + H(+) [RHEA:11092]
  sn-glycerol 3-phosphate + NADP(+) = dihydroxyacetone phosphate + NADPH + H(+) [RHEA:11096]
